One subsystem of EMBL GEMs Methylosinus trichosporium OB3b, a genome-scale metabolic model of Methylosinus trichosporium OB3b: 18 reactions and 17 genes.
The model file names no subsystems; reactions are grouped by the subsystem or pathway that their identifiers have in BiGG, VMH, KEGG or MetaCyc, so a group may be only a fragment of its pathway.

1. Alcohol dehydrogenase (ethanol, NADP), EC 1.1.1.1, 1.1.1.184, 1.1.1.2
   Ethanol + Nicotinamide adenine dinucleotide phosphate <-> Acetaldehyde + H+ + Nicotinamide adenine dinucleotide phosphate - reduced  (cytosol)
   Genes: WP_003614776.1

2. Enolase, EC 4.2.1.11
   D-Glycerate 2-phosphate <-> H2O + Phosphoenolpyruvate  (cytosol)
   Genes: WP_004448299.1

3. Pyruvate kinase, EC 2.7.1.40
   ADP + H+ + Phosphoenolpyruvate -> ATP + Pyruvate  (cytosol)
   Genes: WP_003608262.1 or WP_003610869.1

4. Pyruvate-ferredoxin oxidoreductase, EC 1.2.7.1, 1.2.7.11
   Coenzyme A + Pyruvate + 2 Oxidized ferredoxin -> Acetyl-CoA + CO2 + H+ + 2 Reduced ferredoxin  (cytosol)

5. Phosphoenolpyruvate synthase, EC 2.7.9.2
   ATP + H2O + Pyruvate -> AMP + 2 H+ + Phosphoenolpyruvate + Phosphate  (cytosol)
   Genes: WP_003609729.1

6. Glucose 6 phosphate isomerase, EC 5.3.1.9
   Beta D glucose 6 phosphate <-> D-Fructose 6-phosphate  (cytosol)
   Genes: WP_003614123.1

7. Phosphofructokinase (ppi-dependent, EC 2.7.1.90
   D-Fructose 6-phosphate + Diphosphate -> D-Fructose 1,6-bisphosphate + H+ + Phosphate  (cytosol)
   Genes: WP_003611687.1

8. Fructose-bisphosphate aldolase, EC 4.1.2.13
   D-Fructose 1,6-bisphosphate <-> Dihydroxyacetone phosphate + Glyceraldehyde 3-phosphate  (cytosol)
   Genes: WP_003614333.1

9. Triose-phosphate isomerase, EC 5.3.1.1
   Dihydroxyacetone phosphate <-> Glyceraldehyde 3-phosphate  (cytosol)
   Genes: WP_003610812.1 or WP_003612307.1

10. Glyceraldehyde-3-phosphate dehydrogenase, EC 1.2.1.59
   Glyceraldehyde 3-phosphate + Nicotinamide adenine dinucleotide + Phosphate <-> 3-Phospho-D-glyceroyl phosphate + H+ + Nicotinamide adenine dinucleotide - reduced  (cytosol)
   Genes: WP_003612305.1

11. Phosphoglycerate kinase, EC 2.7.2.3
   3-Phospho-D-glycerate + ATP <-> 3-Phospho-D-glyceroyl phosphate + ADP  (cytosol)
   Genes: WP_003612307.1

12. Fructose-bisphosphatase, EC 3.1.3.11
   D-Fructose 1,6-bisphosphate + H2O -> D-Fructose 6-phosphate + Phosphate  (cytosol)
   Genes: WP_003608303.1 or WP_003611435.1

13. Glucose-6-phosphate isomerase, EC 5.3.1.9
   D-Glucose 6-phosphate <-> D-Fructose 6-phosphate  (cytosol)
   Genes: WP_003614123.1

14. Glycine-cleavage complex, EC 1.8.1.4
   Nicotinamide adenine dinucleotide + Dihydrolipolprotein -> H+ + Nicotinamide adenine dinucleotide - reduced + Lipoylprotein  (cytosol)
   Genes: WP_003613301.1

15. Phosphoglycerate mutase, EC 5.4.2.12
   D-Glycerate 2-phosphate <-> 3-Phospho-D-glycerate  (cytosol)
   Genes: WP_003614378.1 or WP_003614559.1

16. Glycogen phosphorylase
   Glycogen + Phosphate -> D-Glucose 1-phosphate  (cytosol)

17. Glucose-1-phosphate adenylyltransferase, EC 2.7.7.27
   ATP + D-Glucose 1-phosphate + H+ -> ADPglucose + Diphosphate  (cytosol)
   Genes: WP_003613013.1

18. Glycogen synthase (ADPGlc), EC 2.4.1.21
   ADPglucose -> ADP + Glycogen + H+  (cytosol)

Subsystem: Glycolysis / Gluconeogenesis